Pathway: Viral life cycle - HIV-1 - Corynebacterium lactis
KEGG pathway clw03250
Organism: Corynebacterium lactis (Prokaryotes > Bacteria > Actinomycetota > Corynebacterium)
The steps and any description are KEGG's general ones. This genome's genes are matched to them by orthology.
Class: Genetic Information Processing > Information processing in viruses

Genes:
  CLAC_00065: peptidyl-prolyl cis-trans isomerase [K03767; EC 5.2.1.8]
